Organism: Tissierella praeacuta DSM 18095. Proteins placed by automatic annotation (unreviewed entries).

Sub-pathway: sirohydrochlorin from precorrin-2
Step 1 of 1: precorrin-2 dehydrogenase (EC 1.3.1.76). Genes: SAMN02745784_01079 (A0A1M4UGL3)
  precorrin-2 + NAD(+) = sirohydrochlorin + NADH + 2 H(+) [RHEA:15613]

Pathway: siroheme biosynthesis (porphyrin-containing compound metabolism) in Tissierella praeacuta DSM 18095.
